Porphyrin and chlorophyll metabolism in Aeromonas cavernicola
Subsystem of Aeromonadaceae.ensembl (danielriosgarza/NutritionOrNature), a genome-scale metabolic model of Aeromonas cavernicola. It holds 37 reactions and 27 genes.
The model file names no subsystems; reactions are grouped by the subsystem or pathway that their identifiers have in BiGG, VMH, KEGG or MetaCyc, so a group may be only a fragment of its pathway.

1. Uroporphyrinogen I carboxy-lyase, EC 4.1.1.37
   UroporphyrinogenI + 4 H+ ⇌ CoproporphyrinogenI + 4 CO2  (cytosol)
   Genes: 1006623.3.peg.2601

2. 5-aminolevulinate hydro-lyase (adding 5-aminolevulinate and cyclizing; porphobilinogen-forming), EC 4.2.1.24
   2 5-Aminolevulinate → Porphobilinogen + 2 H2O + H+  (cytosol)
   Genes: 1006623.3.peg.1118

3. porphobilinogen:(4-[2-carboxyethyl]-3-[carboxymethyl]pyrrol-2-yl)methyltransferase (hydrolysing), EC 2.5.1.61, 4.3.1.8
   4 Porphobilinogen + H2O → 4 NH3 + Hydroxymethylbilane  (cytosol)
   Genes: 1006623.3.peg.4069

4. Hydroxymethylbilane hydro-lyase(cyclizing), EC 4.2.1.75
   Hydroxymethylbilane ⇌ H2O + UroporphyrinogenIII  (cytosol)
   Genes: 1006623.3.peg.4068 or 1006623.3.peg.3823

5. Uroporphyrinogen-III carboxy-lyase, EC 4.1.1.37
   UroporphyrinogenIII + 4 H+ ⇌ 4 CO2 + CoproporphyrinogenIII  (cytosol)
   Genes: 1006623.3.peg.2601

6. coproporphyrinogen-III:S-adenosyl-L-methionine oxidoreductase(decarboxylating), EC 1.3.98.3, 1.3.99.22
   2 S-Adenosyl-L-methionine + CoproporphyrinogenIII ⇌ 2 L-Methionine + ProtoporphyrinogenIX + 2 5'-Deoxyadenosine + 2 CO2  (cytosol)
   Genes: 1006623.3.peg.602

7. Coproporphyrinogen:oxygen oxidoreductase(decarboxylating), EC 1.3.3.3
   2 H+ + CoproporphyrinogenIII + O2 ⇌ ProtoporphyrinogenIX + 2 CO2 + 2 H2O  (cytosol)
   Genes: 1006623.3.peg.3963

8. S-Adenosyl-L-methionine:uroporphyrin-III C-methyltransferase, EC 2.1.1.107
   UroporphyrinogenIII + 2 S-Adenosyl-L-methionine → 2 S-Adenosyl-homocysteine + Precorrin 2 + H+  (cytosol)

9. S-Adenosyl-L-methionine:uroporphyrin-III C-methyltransferase, EC 1.3.1.76
   Precorrin 2 + NAD → Sirohydrochlorin + NADH + 2 H+  (cytosol)

10. S-Adenosyl-L-methionine:uroporphyrin-III C-methyltransferase, EC 4.99.1.4
   Fe2+ + Sirohydrochlorin → Siroheme + 2 H+  (cytosol)

11. sirohydrochlorin cobalt-lyase, EC 4.99.1.3
   Co2+ + Sirohydrochlorin ⇌ Cobalt-precorrin 2 + 2 H+  (cytosol)
   Genes: 1907416.3.peg.2787

12. precorrin-8X methylmutase, EC 5.4.1.2, 5.4.99.60
   Cobalt-precorrin 8 + 2 H+ ⇌ Cobyrinate  (cytosol)
   Genes: 1006623.3.peg.784 or 1006623.3.peg.1861

13. cobyrinate:L-glutamine amido-ligase (ADP-forming), EC 6.3.5.11
   2 ATP + 2 H2O + Cobyrinate + 2 L-Glutamine ⇌ 2 H+ + Cob(II)yrinate diamide + 2 Phosphate + 2 L-Glutamate + 2 ADP  (cytosol)
   Genes: 2033032.4.peg.1352

14. L-Glutamate:tRNA(Glu) ligase (AMP-forming), EC 6.1.1.17, 6.1.1.24
   tRNA-Glu + ATP + L-Glutamate → H+ + PPi + L-Glutamyl-tRNA-Glu + AMP  (cytosol)
   Genes: 1006623.3.peg.2243

15. L-glutamate-semialdehyde: NADP+ oxidoreductase(L-glutamyl-tRNA(Glu)-forming), EC 1.2.1.70
   NADPH + L-Glutamyl-tRNA-Glu + H+ ⇌ tRNA-Glu + NADP + L-Glutamate1-semialdehyde  (cytosol)
   Genes: 1006623.3.peg.996

16. (S)-4-Amino-5-oxopentanoate 4,5-aminomutase, EC 5.4.3.8
   5-Aminolevulinate ⇌ L-Glutamate1-semialdehyde  (cytosol)
   Genes: 502790.5.peg.71

17. adenosylcobyric acid synthase (glutamine-hydrolysing), EC 6.3.5.10
   Adenosyl cobyrinate diamide + 4 L-Glutamine + 4 H2O + 4 ATP ⇌ Adenosylcobyric acid + 4 H+ + 4 Phosphate + 4 L-Glutamate + 4 ADP  (cytosol)
   Genes: 1283284.3.peg.1554

18. adenosylcobyric acid:(R)-1-aminopropan-2-yl phosphate ligase, EC 6.3.1.10
   ATP + Adenosylcobyric acid + (R)-1-Aminopropan-2-yl phosphate ⇌ Phosphate + ADP + H+ + Adenosyl cobinamide phosphate  (cytosol)
   Genes: 1907416.3.peg.2778

19. Adenosyl cobinamide phosphate guanyltransferase, EC 2.7.7.62
   GTP + Adenosyl cobinamide phosphate → Adenosylcobinamide-GDP + H+ + PPi  (cytosol)

20. Adenosylcobalamin 5'-phosphate synthase, EC 2.7.8.26
   alpha-Ribazole + Adenosylcobinamide-GDP → Calomide + GMP + H+  (cytosol)

21. rxn04413, EC 2.7.1.156
   GTP + Adenosyl cobinamide ⇌ GDP + H+ + Adenosyl cobinamide phosphate  (cytosol)
   Genes: 105751.6.peg.251

22. adenosylcobyric acid:(R)-1-aminopropan-2-ol ligase (ADP-forming), EC 6.3.1.10
   Adenosylcobyric acid + ATP + 1-Aminopropan-2-ol ⇌ H+ + ADP + Phosphate + Adenosyl cobinamide  (cytosol)
   Genes: 1907416.3.peg.2778

23. Adenosyl cobinamide kinase, EC 2.7.1.156
   ATP + Adenosyl cobinamide → H+ + Adenosyl cobinamide phosphate + ADP  (cytosol)

24. adenosylcobinamide amidohydrolase, EC 3.5.1.90
   1-Aminopropan-2-ol + Adenosylcobyric acid ⇌ Adenosyl cobinamide + H2O  (cytosol)
   Genes: 948519.3.peg.444 or 948519.3.peg.443

25. hydrogenobyrinic-acid-a,c-diamide:cobalt cobalt-ligase (ADP-forming), EC 6.6.1.2
   Hydrogenobyrinate diamide + ATP + H2O + Co2+ ⇌ Cob(II)yrinate diamide + 2 H+ + Phosphate + ADP  (cytosol)
   Genes: 129578.3.peg.2224 or 129578.3.peg.2225

26. cob(II)yrinic acid-a,c-diamide:FMN oxidoreductase, EC 1.16.8.1
   2 Cob(II)yrinate diamide + FMNH2 ⇌ FMN + 2 Cob(I)yrinate diamide + 3 H+  (cytosol)
   Genes: 1978237.6.peg.1690

27. ATP:cob(I)yrinic acid-a,c-diamide Cobeta-adenosyltransferase, EC 2.5.1.17
   Cob(I)yrinate diamide + ATP + H+ ⇌ Adenosyl cobyrinate diamide + Triphosphate  (cytosol)
   Genes: 1283284.3.peg.373

28. Precorrin 8X 11,12-methylmutase, EC 5.4.1.2, 5.4.99.61
   Precorrin 8 + 3 H+ ⇌ Hydrogenobyrinate  (cytosol)
   Genes: 1006623.3.peg.1861 or 1006623.3.peg.784

29. ATP:cobinamide Cobeta-adenosyltransferase, EC 2.5.1.17
   ATP + H+ + Cobinamide → Adenosyl cobinamide + Triphosphate  (cytosol)

30. Nicotinate-nucleotide:dimethylbenzimidazole phospho-D-ribosyltransferase, EC 2.4.2.21
   Dimethylbenzimidazole + Nicotinate ribonucleotide → alpha-Ribazole 5'-phosphate + H+ + Niacin  (cytosol)

31. alpha-ribazole 5-phosphate phosphatase, EC 3.1.3.73
   alpha-Ribazole 5'-phosphate + H2O → alpha-Ribazole + Phosphate  (cytosol)

32. Fe(II):oxygen oxidoreductase, EC 1.16.3.1
   4 fe3 + 2 H2O → 4 H+ + 4 Fe2+ + O2  (cytosol)

33. protoheme ferro-lyase (protoporphyrin-forming), EC 4.99.1.1
   Protoporphyrin + Fe2+ ⇌ 2 H+ + Heme_c  (cytosol)
   Genes: 1006623.3.peg.1606

34. L-threonine-O-3-phosphate carboxy-lyase, EC 4.1.1.81
   L-Threonine phosphate + H+ → (R)-1-Aminopropan-2-yl phosphate + CO2  (cytosol)
   Genes: 1907416.3.peg.2801

35. cob(I)alamin:NAD+ oxidoreductase, EC 1.16.1.4
   H+ + NAD + 2 Cbl_c ⇌ NADH + 2 Vitamin B12r  (cytosol)
   Genes: 1907416.3.peg.2807

36. Protoporphyrinogen-IX:oxygen oxidoreductase, EC 1.3.3.4
   2 Protoporphyrin + 6 H2O → 2 ProtoporphyrinogenIX + 3 O2  (cytosol)

37. cobalt-precorrin 5A acylhydrolase, EC 3.7.1.12
   Cobalt-precorrin 5 + H2O ⇌ Cobalt-precorrin 5B + Acetaldehyde  (cytosol)
   Genes: 2059725.3.peg.1405